Organism: Manihot esculenta. Proteins placed by automatic annotation (unreviewed entries).

Sub-pathway: D-glucuronate from myo-inositol
Step 1 of 1: inositol oxygenase (EC 1.13.99.1). Genes: MANES_16G106200v8 (A0A2C9UAR9), MANES_11G030400v8 (A0A2C9UXV1)
  myo-inositol + O2 = D-glucuronate + H2O + H(+) [RHEA:23696]

Pathway: myo-inositol degradation into D-glucuronate (polyol metabolism) in Manihot esculenta.
